Type VI secretion system in Planctomyces SH-PL14

Genome GCF_001610835.1 (Planctomycetota); 1 of 25 orthologous groups present.

- TssL, Type VI secretion system membrane component TssL/VasF/DotU (COG3455): VT03_RS21230 (WP_075094845.1, 230 aa)
Not found in this genome: TssA (COG3515), TssB (COG3516), TssC (COG3517), TssD (COG3157), TssE (COG3518), TssF (COG3519), TssG (COG3520), TssI (COG3501), TssJ (COG3521), TssK (COG3522), TssM (COG3523), TssN (COG6047), TssO (COG6048), Fha1 (COG3456), PAAR (COG4104), TagF (COG3913), TagJ (COG4455), TagO (COG6040), Tai4 (COG6045), Tsi6 (COG6042), Tsi6 (COG6043), TsiV (COG6046), Tae4 (COG6044), VasL (COG6041)
